Menaquinone biosynthesis in Thermocladium modestius

Class: Quinol/quinone metabolism. Proteins placed by automatic annotation (unreviewed entries).

Member: 5,8-dihydroxy-2-naphthoate synthase (EC 4.1.99.29). Genes: mqnD (GCM10007981_18150, A0A830GZL3)
  cyclic dehypoxanthinylfutalosinate = 1,4-dihydroxy-6-naphthoate + dihydroxyacetone [RHEA:33087]
Other members. Genes: menC (GCM10007981_03180, A0A830GU02)
